Pathway: Phenylalanine, tyrosine and tryptophan biosynthesis - Thermodesulfatator indicus
KEGG pathway tid00400
Organism: Thermodesulfatator indicus (Prokaryotes > Bacteria > Thermodesulfobacteriota > Thermodesulfatator)
Derived from the reference map by orthology, which does not show that the pathway is active here.
Class: Metabolism > Amino acid metabolism

## Shikimate pathway, phosphoenolpyruvate + erythrose-4P => chorismate (module M00022, complete in this genome)
(1) Phosphoenolpyruvate + D-Erythrose 4-phosphate => 2-Dehydro-3-deoxy-D-arabino-heptonate 7-phosphate. Phosphoenolpyruvate + D-Erythrose 4-phosphate + H2O <=> 2-Dehydro-3-deoxy-D-arabino-heptonate 7-phosphate + Orthophosphate (R01826, EC 2.5.1.54). Catalysed by 3-deoxy-7-phosphoheptulonate synthase: Thein_0598, Thein_2208.
(2) 2-Dehydro-3-deoxy-D-arabino-heptonate 7-phosphate => 3-Dehydroquinate. 2-Dehydro-3-deoxy-D-arabino-heptonate 7-phosphate <=> 3-Dehydroquinate + Orthophosphate (R03083, EC 4.2.3.4). Catalysed by 3-dehydroquinate synthase: Thein_0957.
(3) 3-Dehydroquinate <=> 3-Dehydroshikimate. 3-Dehydroquinate <=> 3-Dehydroshikimate + H2O (R03084, EC 4.2.1.10). Catalysed by 3-dehydroquinate dehydratase I: Thein_0360.
(4) 3-Dehydroshikimate <=> Shikimate. Shikimate + NADP+ <=> 3-Dehydroshikimate + NADPH + H+ (R02413, EC 1.1.1.25). Catalysed by shikimate dehydrogenase: Thein_1921.
(5) Shikimate => Shikimate 3-phosphate. ATP + Shikimate <=> ADP + Shikimate 3-phosphate (R02412, EC 2.7.1.71). Catalysed by shikimate kinase: Thein_1923.
(6) Shikimate 3-phosphate <=> 5-O-(1-Carboxyvinyl)-3-phosphoshikimate. Phosphoenolpyruvate + Shikimate 3-phosphate <=> Orthophosphate + 5-O-(1-Carboxyvinyl)-3-phosphoshikimate (R03460, EC 2.5.1.19). Catalysed by 3-phosphoshikimate 1-carboxyvinyltransferase: Thein_1922.
(7) 5-O-(1-Carboxyvinyl)-3-phosphoshikimate => Chorismate. 5-O-(1-Carboxyvinyl)-3-phosphoshikimate <=> Chorismate + Orthophosphate (R01714, EC 4.2.3.5). Catalysed by chorismate synthase: Thein_0114.

## Tryptophan biosynthesis, chorismate => tryptophan (module M00023, complete in this genome)
(1) Chorismate => Anthranilate. Chorismate + Ammonia <=> Anthranilate + Pyruvate + H2O (R00985, EC 4.1.3.27). Catalysed by anthranilate synthase component I: Thein_0845; anthranilate synthase component II: Thein_0844. Alternatively: Chorismate + L-Glutamine <=> Anthranilate + Pyruvate + L-Glutamate (R00986, EC 4.1.3.27). Catalysed by anthranilate synthase component I: Thein_0845; anthranilate synthase component II: Thein_0844.
(2) Anthranilate <=> N-(5-Phospho-D-ribosyl)anthranilate. N-(5-Phospho-D-ribosyl)anthranilate + Diphosphate <=> Anthranilate + 5-Phospho-alpha-D-ribose 1-diphosphate (R01073, EC 2.4.2.18). Catalysed by anthranilate phosphoribosyltransferase: Thein_0949.
(3) N-(5-Phospho-D-ribosyl)anthranilate <=> 1-(2-Carboxyphenylamino)-1-deoxy-D-ribulose 5-phosphate (R03509, EC 5.3.1.24). Catalysed by phosphoribosylanthranilate isomerase: Thein_2123.
(4) 1-(2-Carboxyphenylamino)-1-deoxy-D-ribulose 5-phosphate <=> Indoleglycerol phosphate. 1-(2-Carboxyphenylamino)-1-deoxy-D-ribulose 5-phosphate <=> Indoleglycerol phosphate + CO2 + H2O (R03508, EC 4.1.1.48). Catalysed by indole-3-glycerol phosphate synthase: Thein_1121.
(5) Indoleglycerol phosphate <=> L-Tryptophan. L-Serine + Indoleglycerol phosphate <=> L-Tryptophan + D-Glyceraldehyde 3-phosphate + H2O (R02722, EC 4.2.1.20). Catalysed by tryptophan synthase alpha chain: Thein_0819; tryptophan synthase beta chain: Thein_0818; tryptophan synthase beta chain: Thein_1281.

## Tyrosine biosynthesis, chorismate => HPP => tyrosine (module M00025, partly present)
(1) Chorismate <=> Prephenate (R01715, EC 5.4.99.5). Catalysed by chorismate mutase / prephenate dehydratase: Thein_0929.
(2) Prephenate <=> 3-(4-Hydroxyphenyl)pyruvate. Prephenate + NAD+ <=> 3-(4-Hydroxyphenyl)pyruvate + CO2 + NADH + H+ (R01728, EC 1.3.1.12). Catalysed by prephenate dehydrogenase: Thein_0939.
(3) 3-(4-Hydroxyphenyl)pyruvate <=> L-Tyrosine. L-Tyrosine + 2-Oxoglutarate <=> 3-(4-Hydroxyphenyl)pyruvate + L-Glutamate (R00734, EC 2.6.1.1, 2.6.1.9). Catalysed by aspartate aminotransferase: Thein_1377; histidinol-phosphate aminotransferase: Thein_2149; aspartate aminotransferase: Thein_2212.

## Further reactions
Prephenate => Phenylpyruvate. Prephenate <=> Phenylpyruvate + H2O + CO2 (R01373, EC 4.2.1.51). Catalysed by chorismate mutase / prephenate dehydratase: Thein_0929.
Phenylpyruvate <=> L-Phenylalanine. L-Phenylalanine + 2-Oxoglutarate <=> Phenylpyruvate + L-Glutamate (R00694, EC 2.6.1.1, 2.6.1.9). Catalysed by aspartate aminotransferase: Thein_1377; histidinol-phosphate aminotransferase: Thein_2149; aspartate aminotransferase: Thein_2212.
L-Arogenate => L-Phenylalanine. L-Arogenate <=> L-Phenylalanine + H2O + CO2 (R00691, EC 4.2.1.51). Catalysed by chorismate mutase / prephenate dehydratase: Thein_0929.
Indoleglycerol phosphate <=> Indole. Indoleglycerol phosphate <=> Indole + D-Glyceraldehyde 3-phosphate (R02340, EC 4.2.1.20). Catalysed by tryptophan synthase alpha chain: Thein_0819; tryptophan synthase beta chain: Thein_0818; tryptophan synthase beta chain: Thein_1281.
Indole => L-Tryptophan. L-Serine + Indole <=> L-Tryptophan + H2O (R00674, EC 4.2.1.20). Catalysed by tryptophan synthase alpha chain: Thein_0819; tryptophan synthase beta chain: Thein_0818; tryptophan synthase beta chain: Thein_1281.

## Modules complete in this genome
Shikimate pathway, phosphoenolpyruvate + erythrose-4P => chorismate (M00022)
Tryptophan biosynthesis, chorismate => tryptophan (M00023)
